One subsystem of Frankia sp. Ccl3 SEED model (ModelSEED/ProjectNotebooks), a genome-scale metabolic model of Frankia sp.: 5 reactions and 10 genes.

1. 3-Hydroxy-2-methylpropanoate:NAD+ oxidoreductase, EC 1.1.1.31
   NAD + 3-Hydroxyisobutyrate <=> NADH + H+ + 3-Oxo-2-methylpropanoate  (cytosol)
   Genes: peg.1311 or peg.1531 or peg.4092

2. (S)-3-Hydroxyisobutyryl-CoA hydro-lyase, EC 4.2.1.17
   H2O + Methacrylyl-CoA <=> (S)-3-Hydroxyisobutyryl-CoA  (cytosol)
   Genes: peg.1311 or peg.2427 or peg.2824 or peg.3619

3. 2-methylpropanoyl-CoA:enzyme N6-(dihydrolipoyl)lysine, EC 2.3.1.168
   Dihydrolipoamide + Isobutyryl-CoA <=> CoA + S-(2-Methylpropionyl)-dihydrolipoamide  (cytosol)
   Genes: peg.2458 or peg.3097

4. rxn07431, EC 1.2.4.4
   Lipoamide + 2-Methyl-1-hydroxypropyl-TPP <=> TPP + S-(2-Methylpropionyl)-dihydrolipoamide  (cytosol)
   Genes: peg.2459 and peg.2460

5. rxn07430, EC 1.2.4.4
   TPP + H+ + 3-Methyl-2-oxobutanoate => CO2 + 2-Methyl-1-hydroxypropyl-TPP  (cytosol)
   Genes: peg.2459 and peg.2460

Subsystem: Valine degradation